Glycerol degradation via glycerol kinase pathway in Acidaminobacter hydrogenoformans DSM 2784

Class: Polyol metabolism. Proteins placed by automatic annotation (unreviewed entries).

Sub-pathway: sn-glycerol 3-phosphate from glycerol
Step 1 of 1: glycerol kinase (EC 2.7.1.30). Genes: glpK (SAMN03080599_01512, A0A1G5RYV0)
  glycerol + ATP = sn-glycerol 3-phosphate + ADP + H(+) [RHEA:21644]
